Carbohydrate digestion and absorption - Hyaena hyaena (striped hyena)
KEGG pathway hhv04973
Organism: Hyaena hyaena (striped hyena) (Eukaryotes > Animals > Mammals > Carnivora)
The steps and any description are KEGG's general ones. This genome's genes are matched to them by orthology.
Class: Organismal Systems > Digestive system

[Interactions and regulation (reference wiring, genes placed by orthology)]
  Key: -> activation, -| inhibition, => induced expression, =| repressed expression, --- binding, -+- dissociation, ..> indirect effect, -/- lost interaction, ... state change.
  D-Fructose -> PIK3R1 group (PIK3R1, PIK3R2, PIK3CB, PIK3CD, PIK3CA, 120247089 [PIK3R1_2_3])
  PIK3R1 group -> Phosphatidylinositol-3,4,5-trisphosphate
  Phosphatidylinositol-3,4,5-trisphosphate -> AKT3/AKT2/AKT1
  AKT3/AKT2/AKT1 -> 120233597 [SLC2A5] (indirect effect)
  the complex of TAS1R2 + TAS1R3 -> GNAT3
  GNAT3 -> PLCB1 group (PLCB1, PLCB4, PLCB2, PLCB3)
  PLCB1 group -> Diacylglycerol
  Diacylglycerol -> PRKCB
  PRKCB -> SLC2A2 (indirect effect)

[Genes]
  HK1 (120232483): hexokinase-1 isoform X1 [K00844; EC 2.7.1.1]
  HKDC1 (120232497): hexokinase HKDC1 isoform X1 [K00844; EC 2.7.1.1]
  HK3 (120236784): hexokinase-3 [K00844; EC 2.7.1.1]
  HK2 (120237003): hexokinase-2 [K00844; EC 2.7.1.1]
  PIK3CB (120220979): phosphatidylinositol 4,5-bisphosphate 3-kinase catalytic subunit beta isoform [K00922; EC 2.7.1.153]
  PIK3CD (120233608): phosphatidylinositol 4,5-bisphosphate 3-kinase catalytic subunit delta isoform isoform X1 [K00922; EC 2.7.1.153]
  PIK3CA (120246696): phosphatidylinositol 4,5-bisphosphate 3-kinase catalytic subunit alpha isoform [K00922; EC 2.7.1.153]
  G6PC3 (120222887): glucose-6-phosphatase 3 [K01084; EC 3.1.3.9]
  G6PC1 (120226088): glucose-6-phosphatase [K01084; EC 3.1.3.9]
  G6PC2 (120242838): glucose-6-phosphatase 2 isoform X1 [K01084; EC 3.1.3.9]
  AMY2B (120219796): alpha-amylase [K01176; EC 3.2.1.1]
  SI (120247215): sucrase-isomaltase, intestinal [K01203; EC 3.2.1.48, 3.2.1.10]
  LCT (120230375): lactase-phlorizin hydrolase [K01229; EC 3.2.1.108, 3.2.1.62]
  FXYD2 (120230036): sodium/potassium-transporting ATPase subunit gamma [K01538]
  ATP1A1 (120238762): sodium/potassium-transporting ATPase subunit alpha-1 [K01539; EC 7.2.2.13]
  ATP1A4 (120241370): sodium/potassium-transporting ATPase subunit alpha-4 isoform X1 [K01539; EC 7.2.2.13]
  ATP1A2 (120241371): sodium/potassium-transporting ATPase subunit alpha-2 [K01539; EC 7.2.2.13]
  ATP1A3 (120243678): sodium/potassium-transporting ATPase subunit alpha-3 [K01539; EC 7.2.2.13]
  ATP1B4 (120223385): protein ATP1B4 isoform X1 [K01540]
  ATP1B2 (120231353): sodium/potassium-transporting ATPase subunit beta-2 [K01540]
  ATP1B1 (120238233): sodium/potassium-transporting ATPase subunit beta-1 [K01540]
  ATP1B3 (120242657): sodium/potassium-transporting ATPase subunit beta-3 [K01540]
  PIK3R1 (120219997): phosphatidylinositol 3-kinase regulatory subunit alpha isoform X1 [K02649]
  PIK3R2 (120239233): phosphatidylinositol 3-kinase regulatory subunit beta [K02649]
  120247089: phosphoinositide-3-kinase regulatory subunit alpha/beta/delta [K02649]
  AKT3 (120235277): RAC-gamma serine/threonine-protein kinase [K04456; EC 2.7.11.1]
  AKT2 (120244696): RAC-beta serine/threonine-protein kinase [K04456; EC 2.7.11.1]
  AKT1 (120247774): RAC-alpha serine/threonine-protein kinase [K04456; EC 2.7.11.1]
  TAS1R2 (120229819): taste receptor type 1 member 2 [K04625]
  TAS1R3 (120242530): taste receptor type 1 member 3 [K04626]
  CACNA1D (120239388): voltage-dependent L-type calcium channel subunit alpha-1D isoform X1 [K04851]
  PLCB1 (120226357): 1-phosphatidylinositol 4,5-bisphosphate phosphodiesterase beta-1 [K05858; EC 3.1.4.11]
  PLCB4 (120226638): 1-phosphatidylinositol 4,5-bisphosphate phosphodiesterase beta-4 isoform X1 [K05858; EC 3.1.4.11]
  PLCB2 (120232253): 1-phosphatidylinositol 4,5-bisphosphate phosphodiesterase beta-2 [K05858; EC 3.1.4.11]
  PLCB3 (120240178): 1-phosphatidylinositol 4,5-bisphosphate phosphodiesterase beta-3 [K05858; EC 3.1.4.11]
  SLC2A2 (120234618): MFS transporter, SP family, solute carrier family 2 (facilitated glucose transporter), member 2 [K07593]
  120233597: MFS transporter, SP family, solute carrier family 2 (facilitated glucose/fructose transporter), member 5 [K08143]
  SLC37A4 (120230014): MFS transporter, OPA family, solute carrier family 37 (glycerol-6-phosphate transporter), member 4 [K08171]
  120232971: maltase-glucoamylase [K12047; EC 3.2.1.20, 3.2.1.3]
  MGAM (120232979): maltase-glucoamylase [K12047; EC 3.2.1.20, 3.2.1.3]
  SLC5A1 (120227852): sodium/glucose cotransporter 1 [K14158]
  PRKCB (120233260): protein kinase C beta type isoform X1 [K19662; EC 2.7.11.13]
  GNAT3 (120245417): guanine nucleotide-binding protein G(t) subunit alpha 3 [K19729]
